OMERI11G15200 targets (part 5 of 5)
Oryza meridionalis, PlantRegMap

Method: promoter scan with the factor's binding motif, no further support

Genes with the motif in their promoter, continued:
OMERI11G05920, OMERI10G05300, OMERI05G12290, TRNA_18, OMERI05G05380, OMERI04G04580, OMERI09G14210, OMERI04G17610, OMERI05G01610, OMERI01G22870, OMERI03G23950, OMERI08G08890, OMERI02G20690, OMERI06G11970, OMERI02G14540, OMERI03G22690, OMERI12G08250, OMERI08G16620, OMERI06G17950, OMERI02G33220, OMERI09G04460, OMERI02G06820, OMERI10G13720, OMERI03G04800, OMERI07G02920,
OMERI06G05360, OMERI08G17820, OMERI03G07120, OMERI03G08000, OMERI05G02640, OMERI01G36190, OMERI11G03240, OMERI05G22940, OMERI02G02170, OMERI02G12020, OMERI09G09130, OMERI06G15140, OMERI01G34460, OMERI02G35990, OMERI03G31900, OMERI04G18470, OMERI05G13510, OMERI03G17510, OMERI06G07260, OMERI01G26510, OMERI08G17810, OMERI03G02080, OMERI02G04550, OMERI04G10140, OMERI08G02990,
OMERI12G01330, OMERI02G32290, OMERI06G06780, OMERI11G07890, OMERI02G06790, OMERI01G33130, OMERI01G12390, OMERI07G21840, OMERI04G14440, OMERI02G15290, OMERI02G34240, OMERI05G19690, OMERI05G00220, OMERI06G09340, OMERI05G17960, OMERI02G14550, OMERI05G08050, TRNA_488, OMERI05G12880, OMERI10G09920, OMERI08G01570, OMERI07G16950, OMERI01G16510, OMERI03G28260, OMERI02G04310,
OMERI12G06620, OMERI11G08520, OMERI12G14860, OMERI02G02010, OMERI12G08310, OMERI04G21410, OMERI04G03570, OMERI11G09960, OMERI03G26370, OMERI07G23860, OMERI12G03210, NCRNA_944, TRNA_556, OMERI07G03790, OMERI03G07200, OMERI02G03280, OMERI03G13140, OMERI12G06390, OMERI04G15530, OMERI04G07660, OMERI05G13580, OMERI10G12500, OMERI11G15180, OMERI01G24020, OMERI06G03840,
OMERI07G04080, OMERI03G25300, OMERI09G12170, OMERI09G14280, OMERI12G04780, OMERI10G11890, OMERI10G01220, OMERI11G09560, OMERI01G18230, OMERI09G06460, OMERI02G26660, OMERI02G34970, OMERI03G15080, OMERI11G17490, OMERI05G20960, OMERI02G13640, OMERI02G34000, OMERI09G08580, OMERI12G04170, OMERI01G40320, OMERI05G05080, OMERI10G01900, OMERI06G24320, OMERI01G15810, OMERI06G23920,
OMERI11G10240, OMERI06G18110, OMERI07G16920, OMERI01G09830, OMERI05G22300, OMERI07G08240, OMERI06G24330, OMERI02G33470, OMERI12G05530, OMERI02G09340, OMERI10G08620, OMERI07G22980, OMERI07G15410, OMERI12G00540, OMERI02G08120, OMERI07G09920, OMERI05G23430, OMERI08G02660, OMERI08G04880, OMERI09G03300, OMERI07G18320, OMERI02G06400, OMERI05G12710, OMERI09G03140, OMERI10G13950,
OMERI12G05110, OMERI11G14600, OMERI07G17110, OMERI08G03320, OMERI11G15170, OMERI03G15560, OMERI03G26800, OMERI04G06190, OMERI01G19610, OMERI07G09880, OMERI02G34010, OMERI06G23000, OMERI03G01540, OMERI02G31370, OMERI03G02960, OMERI06G07470, OMERI10G07030, OMERI07G07540, OMERI06G00970, OMERI12G06100, OMERI01G19310, NCS6, OMERI05G16850, OMERI06G00370, OMERI01G18410,
OMERI03G13590, OMERI11G01770, OMERI01G40710, OMERI02G24770, OMERI02G02040, TRNA_518, OMERI03G07150, OMERI06G19290, OMERI02G20130, OMERI06G17790, OMERI05G04290, OMERI04G11880, OMERI12G10270, OMERI01G00390, OMERI06G07810, OMERI08G04690, OMERI09G03480, OMERI01G21750, OMERI04G22930, OMERI11G15670, OMERI06G16270, OMERI06G03570, OMERI01G09950, OMERI06G18910, OMERI07G01360,
OMERI09G04740, OMERI06G26430, OMERI10G07280, OMERI08G03820, OMERI03G18000, OMERI11G16640, OMERI03G24320, OMERI07G19980, OMERI03G34330, OMERI01G06580, OMERI09G09390, OMERI03G13460, OMERI03G27550, OMERI04G05780, OMERI10G11600, OMERI05G14880, OMERI05G05820, OMERI11G03660, OMERI06G04680, OMERI01G05480, OMERI01G42330, OMERI01G12170, OMERI06G12170, OMERI02G19850, OMERI05G17100,
NCRNA_981, OMERI01G29120, OMERI02G18460, OMERI10G03330, OMERI02G25560, OMERI01G21540, OMERI05G22420, OMERI02G35040, OMERI08G08850, OMERI12G13140, OMERI01G17590, OMERI06G08460, OMERI03G27300, OMERI07G04780, OMERI03G13380, OMERI04G05190, OMERI05G10610, OMERI02G29780, OMERI01G30340, OMERI12G13060, OMERI03G30910, OMERI07G19260, OMERI03G24990, OMERI01G04830, OMERI02G15280,
OMERI06G05810, OMERI01G31160, OMERI05G03430, OMERI03G09720, OMERI04G07500, OMERI10G10280, OMERI04G05740, OMERI02G10380, OMERI04G04420, OMERI02G04680, OMERI11G03370, OMERI01G36210, OMERI05G21680, OMERI06G14050, OMERI01G00320, OMERI03G05000, OMERI06G21490, OMERI08G18080, OMERI08G17600, OMERI12G11590, NCRNA_1654, OMERI08G09040, OMERI03G19600, OMERI01G10410, OMERI11G10320,
OMERI01G37330, OMERI07G03830, OMERI02G11370, OMERI01G12800, OMERI04G23990, OMERI05G03200, OMERI04G15780, OMERI01G26310, OMERI05G23370, OMERI06G13510, OMERI08G01180, OMERI07G03150, OMERI05G11400, OMERI05G20460, OMERI03G13860, OMERI11G08860, OMERI05G22250, OMERI07G01830, OMERI01G31410, OMERI02G11380, OMERI04G24200, OMERI12G11430, OMERI03G29660, OMERI09G10380, OMERI05G07010,
OMERI07G18670, OMERI02G19420, OMERI08G01720, OMERI01G41600, OMERI03G16890, OMERI12G14320, OMERI02G13050, OMERI04G20850, OMERI01G02430, OMERI05G16200, OMERI12G06180, OMERI08G13630, OMERI01G07220, OMERI11G06180, OMERI08G18380, OMERI07G21300, OMERI01G31870, OMERI01G35930, OMERI05G08460, OMERI05G12920, OMERI11G05690, OMERI01G40930, TRNA_414, OMERI06G11980, OMERI03G32850,
OMERI08G14030, OMERI05G10550, OMERI11G03140, OMERI02G27500, OMERI07G06380, OMERI03G20120, NCRNA_1736, OMERI10G11390, OMERI02G15160, OMERI06G22500, OMERI01G30620, OMERI08G12260, OMERI03G10740, OMERI06G28010, OMERI03G16250, OMERI02G10550, OMERI05G18890, OMERI01G13010, OMERI06G18440, OMERI03G19340, OMERI12G06290, OMERI04G12040, OMERI04G02150, OMERI02G19070, OMERI02G10180,
OMERI01G17490, OMERI12G06820, OMERI10G07820, OMERI05G20010, OMERI05G10830, OMERI07G09310, OMERI02G21760, OMERI06G16740, OMERI01G11300, OMERI02G08190, OMERI05G14890, OMERI02G29130, OMERI02G17460, OMERI05G21590, OMERI02G10100, OMERI12G14140, OMERI01G18380, OMERI09G00530, OMERI06G12900, OMERI02G31020, OMERI08G00450, OMERI08G06840, OMERI01G31380, OMERI06G15840, OMERI05G17090,
OMERI01G23840, OMERI07G01720, OMERI07G12920, OMERI06G18360, OMERI02G00420, OMERI03G36450, OMERI11G07330, OMERI10G11920, OMERI11G08840, OMERI12G04880, OMERI05G20160, OMERI11G14840, OMERI07G10570, OMERI12G00070, OMERI12G03040, OMERI07G02040, OMERI07G09270, OMERI08G01190, OMERI01G37570, OMERI05G16270, OMERI04G05630, OMERI12G12710, OMERI05G06150, OMERI04G17390, OMERI07G18750,
OMERI12G10380, OMERI12G12070, OMERI02G22350, OMERI01G09770, OMERI06G05150, OMERI03G11860, OMERI09G14330, OMERI09G06280, OMERI12G08450, OMERI12G08770, OMERI11G12350, OMERI06G05440, OMERI07G02370, OMERI06G09320, OMERI07G20220, OMERI02G14990, OMERI11G04390, OMERI11G06620, OMERI09G07260, OMERI03G25040, OMERI08G15680, OMERI08G13200, OMERI06G23500, OMERI04G17700, OMERI09G02500,
OMERI06G21410, OMERI10G03640, OMERI04G18760, OMERI10G08910, OMERI07G07120, OMERI10G10860, OMERI11G01060, OMERI07G10260, OMERI03G25910, OMERI06G20110, OMERI03G13560, OMERI03G33280, OMERI08G15460, OMERI05G21540, OMERI07G06290, OMERI01G11190, OMERI09G03690, OMERI10G00360, OMERI02G03340, OMERI01G32520, OMERI01G07240, OMERI08G03670, OMERI02G24180, OMERI06G02330, OMERI04G03150,
OMERI04G15690, OMERI01G38290, OMERI11G02610, OMERI05G05010, OMERI05G07120, OMERI05G20250, OMERI02G18990, OMERI07G00960, OMERI08G00420, OMERI09G07850, OMERI01G32000, PFP-BETA, OMERI05G12860, OMERI10G03630, OMERI10G11650, OMERI08G11120, OMERI07G22990, OMERI09G05350, OMERI08G07140, OMERI07G06720, OMERI11G10580, OMERI02G10270, OMERI05G04660, OMERI07G21570, OMERI06G05510,
OMERI03G13450, OMERI07G04700, OMERI02G14000, OMERI02G30420, OMERI02G18520, OMERI07G16660, OMERI06G09920, OMERI03G13050, OMERI06G01800, OMERI11G06920, OMERI12G00440, OMERI03G36950, OMERI11G18730, OMERI03G17910, OMERI02G20550, OMERI02G20020, OMERI03G24710, OMERI01G04530, OMERI12G09580, OMERI02G15980, OMERI07G11260, OMERI02G21260, NCRNA_58, OMERI08G08410, OMERI06G01480,
OMERI09G11150, OMERI10G14740, OMERI02G19040, OMERI07G04150, OMERI01G31320, OMERI08G02560, OMERI02G25860, OMERI06G02520, OMERI04G06670, OMERI01G08650, NCRNA_7113, OMERI09G09620, OMERI02G08620, OMERI07G19840, OMERI06G09670, OMERI07G15330, OMERI01G14590, OMERI06G26530, OMERI12G07740, NCRNA_830, OMERI12G11750, OMERI07G02180, OMERI07G13730, OMERI03G22540, NCRNA_1007,
OMERI02G24010, OMERI05G22950, OMERI07G21480, OMERI08G02270, OMERI06G21880, OMERI07G14960, OMERI07G11500, OMERI01G16890, OMERI11G12820, OMERI12G02140, OMERI11G07740, OMERI01G01590, OMERI09G01960, OMERI10G10680, OMERI05G05760, OMERI03G21120, OMERI01G30600, OMERI08G07630, OMERI03G19180, OMERI07G12600, OMERI07G19110, OMERI08G00900, OMERI07G14870, OMERI09G02330, OMERI07G16000,
OMERI01G27430, OMERI10G06220, OMERI05G19340, OMERI03G14230, OMERI03G32810, OMERI09G03290, OMERI09G01980, OMERI02G33000, OMERI04G07090, OMERI12G08240, OMERI02G29860, OMERI01G13200, OMERI12G06590, OMERI02G18860, OMERI09G10780, OMERI07G18160, OMERI04G22490, OMERI09G03530, OMERI01G06090, OMERI12G10420, OMERI08G05880, NCRNA_1160, OMERI02G33940, OMERI07G16020, OMERI07G20170,
OMERI01G14970, OMERI06G07710, OMERI02G01770, OMERI12G12810, OMERI01G39860, OMERI06G11880, OMERI06G21430, OMERI10G02550, OMERI07G02730, PFP-ALPHA, OMERI03G06720, OMERI01G07190, OMERI01G07780, OMERI03G31430, OMERI11G19450, OMERI07G07060, OMERI02G16180, OMERI07G01310, OMERI01G38410, OMERI06G01690, OMERI07G23530, OMERI12G13110, OMERI02G08320, OMERI03G16310, OMERI09G14000,
OMERI11G16490, NCRNA_173, OMERI03G37480, OMERI12G08610, OMERI01G32750, OMERI02G28830, OMERI04G06300, OMERI02G11880, OMERI08G04170, OMERI03G05310, OMERI06G06090, OMERI02G19980, OMERI05G17410, OMERI07G11130, OMERI01G33880, OMERI09G04850, OMERI12G02300, OMERI01G30460, OMERI02G09930, OMERI02G16450, OMERI04G08130, OMERI05G03150, OMERI04G21050, OMERI01G37110, OMERI02G05890,
OMERI11G18790, OMERI08G03950, OMERI03G28140, OMERI10G04040, OMERI04G04540, OMERI02G26360, OMERI04G07560, OMERI08G15700, OMERI11G01600, OMERI11G15280, OMERI04G09470, OMERI03G24690, OMERI01G10890, OMERI07G02150, OMERI01G32500, OMERI02G35220, OMERI02G03230, OMERI07G03060, OMERI04G25380, OMERI05G00810, OMERI11G03950, OMERI12G01640, OMERI10G00010, OMERI02G03450, OMERI09G08730,
OMERI01G28190, OMERI02G10800, OMERI10G12090, OMERI01G15260, OMERI06G04660, OMERI07G19690, OMERI02G07450, NCRNA_29, OMERI10G10130, OMERI01G18630, NCRNA_862, OMERI01G16540, OMERI07G20600, OMERI12G12830, OMERI04G09940, OMERI04G04960, OMERI09G00910, OMERI07G20080, OMERI12G04540, OMERI04G10580, OMERI03G05920, OMERI01G33730, OMERI10G09600, OMERI05G10970, OMERI08G07470,
OMERI08G17800, OMERI02G25120, OMERI02G05360, OMERI01G18680, OMERI06G16130, NCRNA_7169, OMERI04G14400, OMERI07G04850, OMERI06G03760, OMERI01G07710, OMERI01G19420, OMERI07G13620, OMERI05G14580, OMERI05G13110, NCRNA_484, OMERI04G07890, OMERI06G24080, OMERI01G15700, OMERI01G06150, OMERI12G00760, OMERI07G20490, OMERI11G05390, OMERI07G20450, OMERI01G34690, OMERI10G08190,
OMERI09G07400, OMERI01G20850, OMERI08G02370, OMERI03G12690, OMERI01G29230, OMERI11G05630, OMERI03G09950, OMERI12G07960, OMERI04G15630, OMERI04G10230, OMERI03G11650, OMERI03G28490, OMERI07G04070, OMERI03G37110, OMERI01G12220, OMERI06G18790, OMERI01G18490, OMERI01G26290, NCRNA_1339, OMERI03G01990, OMERI10G02420, OMERI03G04480, OMERI07G22130, OMERI12G10810, OMERI10G04740,
OMERI10G09620, OMERI02G18840, OMERI02G21750, OMERI03G13500, OMERI11G18000, OMERI04G03650, OMERI04G19110, OMERI04G12300, OMERI02G12610, OMERI02G06940, OMERI04G09180, OMERI08G11930, OMERI10G09320, OMERI04G07390, OMERI04G14480, OMERI01G40800, OMERI02G25260, OMERI02G33170, OMERI02G17600, OMERI04G24560, OMERI03G22760, OMERI11G05660, OMERI05G11470, OMERI02G13160, OMERI05G19460,
OMERI01G06470, OMERI01G18050, OMERI09G15050, OMERI10G14480, OMERI06G25410, OMERI02G04000, OMERI03G22870, NCRNA_976, OMERI06G03140, OMERI02G17370, OMERI10G02340, OMERI06G11030, OMERI04G02110, OMERI08G07890, OMERI12G12420, OMERI05G20560, NCRNA_6976, OMERI03G05490, OMERI09G07290, OMERI12G12790, OMERI12G10950, OMERI09G11800, OMERI11G03690, OMERI03G36990, OMERI04G12010,
OMERI07G09720, OMERI06G11860, OMERI08G03960, OMERI07G14860, OMERI01G00360, OMERI11G01070, OMERI06G06310, OMERI07G05460, OMERI11G17020, OMERI04G05660, OMERI06G12690, OMERI02G01650, OMERI08G12510, OMERI01G14400, OMERI07G04090, OMERI07G18150, OMERI04G18970, OMERI08G05310, OMERI06G24620, OMERI02G27640, OMERI01G34060, OMERI05G20860, OMERI11G13670, OMERI06G00040, OMERI01G08510,
OMERI07G15990, OMERI03G22900, OMERI07G22660, OMERI03G34150, OMERI05G20240, OMERI01G14640, OMERI10G11240, NCRNA_1290, NCRNA_458, OMERI03G00520, OMERI02G33550, OMERI04G16410, OMERI01G14090, OMERI07G07050, OMERI04G22830, OMERI05G10710, OMERI12G03260, OMERI05G02650, OMERI06G20060, OMERI07G02640, OMERI03G07310, OMERI08G14650, OMERI02G13830, OMERI01G19950, OMERI03G08130,
OMERI03G36050, OMERI06G19550, OMERI03G28810, OMERI03G16340, OMERI06G01840, OMERI05G15030, OMERI06G26230, OMERI11G16470, NCRNA_260, OMERI07G14460, OMERI02G11120, NCRNA_7164, OMERI06G21980, OMERI03G31420, OMERI08G04390, OMERI10G14300, OMERI06G07920, OMERI01G35250, OMERI07G13120, OMERI09G14250, OMERI07G00740, OMERI01G29170, OMERI05G12690, OMERI05G10150, OMERI01G27580,
OMERI02G01360, OMERI12G07890, OMERI06G25120, OMERI05G19170, OMERI05G19190, OMERI02G04040, OMERI04G08460, OMERI11G07880, OMERI06G06360, OMERI01G02450, OMERI03G35900, OMERI03G32950, NCRNA_2047, OMERI02G12240, OMERI06G05880, OMERI11G17840, OMERI08G12360, OMERI06G11830, OMERI08G17370, OMERI04G03500, OMERI08G12130, OMERI06G14270, TRNA_354, OMERI03G10010, OMERI10G05660,
OMERI01G10120, OMERI12G06340, OMERI07G17320, OMERI08G14600, OMERI08G12550, OMERI09G05180, OMERI10G13980, OMERI03G32930, OMERI10G04990, OMERI06G21000, OMERI02G14800, OMERI04G25970, OMERI03G27580, OMERI11G07820, OMERI02G15950, OMERI07G04500, OMERI05G14850, OMERI10G02260, NCRNA_498, NCRNA_6992, OMERI02G12500, OMERI11G02740, OMERI12G00640, OMERI07G13200, OMERI08G02740,
OMERI01G27000, NCRNA_6813, OMERI05G11730, OMERI02G03240, OMERI11G17960, OMERI12G06570, OMERI08G04770, OMERI03G27410, OMERI08G18100, OMERI06G14230, OMERI09G09540, OMERI12G14460, OMERI04G21760, OMERI05G03020, OMERI07G17710, OMERI02G23190, OMERI03G26750, OMERI10G01950, OMERI05G15430, NCRNA_7066, OMERI04G05800, OMERI04G03100, OMERI06G15020, TRNA_469, OMERI07G01620,
OMERI04G18340, OMERI03G28460, OMERI04G02350, OMERI03G17760, OMERI10G02150, OMERI05G13970, OMERI09G10140, OMERI06G03640, OMERI09G05820, OMERI02G26630, OMERI07G19190, OMERI08G01540, OMERI04G00330, OMERI09G06840, OMERI07G03500, OMERI02G28600, OMERI04G07720, OMERI11G17340, OMERI03G31710, OMERI01G04910, OMERI02G10060, OMERI05G06940, OMERI10G04320, OMERI03G02530, OMERI02G12640,
OMERI04G16080, OMERI05G15170, OMERI11G04280, OMERI04G20170, OMERI05G01280, OMERI03G07560, OMERI03G28620, OMERI01G09210, OMERI04G21460, OMERI08G18240, OMERI02G12470, OMERI12G11170, OMERI01G19060, OMERI06G26470, OMERI11G16680, OMERI01G42430, OMERI07G21620, OMERI10G06910, OMERI01G34820, OMERI09G02470, OMERI11G07060, OMERI01G11550, OMERI03G28340, OMERI03G14510, OMERI01G18040,
OMERI02G15130, OMERI11G09420, OMERI07G01030, OMERI01G25140, OMERI06G05590, OMERI11G11990, OMERI05G07220, OMERI06G05090, OMERI01G26800, OMERI01G09080, NCRNA_557, OMERI08G07970, OMERI08G12140, OMERI03G04080, OMERI12G07520, OMERI04G23240, OMERI07G04670, OMERI02G23870, OMERI04G02860, OMERI03G12080, OMERI06G18730, OMERI04G10060, OMERI04G22240, OMERI07G04490, OMERI05G01780,
OMERI02G23150, OMERI03G24400, OMERI02G00010, OMERI04G02840, OMERI12G13340, OMERI03G11270, OMERI03G04200, OMERI12G03540, OMERI01G41890, OMERI04G25310, OMERI11G06950, OMERI02G27370, OMERI09G10230, OMERI05G11250, OMERI02G17290, OMERI11G00260, OMERI03G27910, OMERI11G04190, OMERI03G00440, OMERI01G20790, OMERI07G09610, OMERI10G12240, OMERI01G04670, OMERI01G04260, OMERI03G20400,
OMERI02G16840, OMERI01G18500, OMERI01G24420, OMERI04G07080, OMERI04G12000, OMERI01G06000, OMERI11G15390, OMERI03G37010, OMERI07G20360, OMERI06G12510, OMERI06G27190, OMERI12G04460, OMERI09G05620, OMERI07G19290, OMERI08G00940, OMERI02G27390, OMERI09G02850, OMERI09G10640, OMERI06G06600, OMERI07G13870, OMERI01G12260, OMERI06G23130, OMERI06G23480, OMERI08G02150, OMERI10G03560,
NCRNA_204, OMERI07G09910, OMERI02G06090, OMERI05G03970, OMERI07G01990, OMERI06G05570, OMERI01G04520, OMERI01G06450, OMERI02G28000, OMERI09G10690, OMERI12G01390, OMERI06G08300, OMERI12G08890, OMERI02G32990, OMERI08G13130, OMERI05G12590, OMERI03G35760, OMERI02G12710, OMERI10G11900, OMERI02G16830, OMERI02G24360, OMERI04G12770, OMERI12G10930, OMERI06G18800, NCRNA_492,
OMERI03G25460, OMERI05G12750, OMERI10G05730, OMERI03G30190, OMERI07G10120, OMERI05G01820, OMERI11G16050, OMERI07G10350, OMERI03G34940, OMERI01G19510, OMERI03G23040, OMERI09G09740, OMERI08G12220, OMERI12G03000, NCRNA_1057, OMERI01G36620, TRNA_102, OMERI12G12300, OMERI04G23670, OMERI10G01730, NCRNA_1334, OMERI10G11750, OMERI07G04590, OMERI12G12840, OMERI04G02550,
OMERI02G35600, OMERI01G03540, OMERI09G08550, OMERI03G32660, OMERI05G13600, OMERI06G16020, OMERI05G21800, OMERI05G08300, OMERI11G01990, OMERI10G08950, OMERI07G17660, OMERI05G24070, OMERI01G21790, OMERI06G24170, OMERI11G04320, OMERI08G06650, OMERI07G20690, OMERI06G11760, OMERI07G01840, OMERI11G16870, OMERI09G14920, OMERI04G24470, OMERI10G12510, OMERI07G15120, OMERI01G31070,
OMERI01G37750, OMERI12G02940, OMERI06G11890, OMERI11G08890, OMERI02G06830, OMERI04G11940, OMERI03G32820, OMERI01G37190, OMERI10G11940, OMERI03G34010, OMERI04G16540, OMERI07G16450, TRNA_156, OMERI04G08900, OMERI05G15510, OMERI01G17300, OMERI02G01720, OMERI03G33830, OMERI03G21470, OMERI06G14820, OMERI07G05130, OMERI03G14320, OMERI03G36410, OMERI06G14350, OMERI02G09810,
OMERI04G03060, OMERI12G14190, OMERI02G09690, OMERI05G02430, OMERI01G28420, OMERI07G07600, OMERI01G20400, OMERI02G27950, OMERI08G02120, OMERI01G03450, OMERI04G18640, OMERI02G27600, OMERI11G02140, OMERI06G04900, OMERI08G15930, OMERI11G04410, NCRNA_1241, OMERI03G14650, OMERI07G03250, OMERI01G13670, OMERI10G04070, OMERI04G24060, OMERI05G13760, OMERI12G00570, OMERI11G08070,
OMERI06G18040, OMERI03G37810, OMERI09G10850, NCRNA_1716, OMERI07G13810, OMERI08G07310, OMERI06G17260, OMERI08G00310, OMERI11G02960, OMERI09G11650, OMERI02G24720, OMERI11G03630, OMERI12G14270, OMERI01G25260, OMERI04G22410, OMERI12G14730, OMERI08G17280, OMERI04G19690, OMERI03G15790, OMERI02G00520, OMERI08G10930, OMERI08G07060, OMERI11G12660, OMERI06G11750, OMERI06G22590,
OMERI06G20280, OMERI02G22980, OMERI09G10790, OMERI08G01000, OMERI06G15640, OMERI04G21580, OMERI07G02120, OMERI01G39330, OMERI04G20730, OMERI10G08330, OMERI04G23830, OMERI05G09870, OMERI01G30790, OMERI03G16190, OMERI06G04550, OMERI08G02470, OMERI01G40670, OMERI10G00400, OMERI07G04950, OMERI10G01450, OMERI05G05570, OMERI06G20040, OMERI12G13760, OMERI04G22550, OMERI06G27570,
OMERI03G22340, OMERI06G04320, OMERI04G10310, OMERI05G10420, OMERI12G12780, OMERI07G20350, OMERI03G22180, OMERI04G07240, LSM5, OMERI05G00460, OMERI03G00400, OMERI07G05890, OMERI02G08950, OMERI06G26700, OMERI07G10960, OMERI05G18530, OMERI11G14770, OMERI05G06260, OMERI08G12190, NCRNA_229, OMERI08G03150, OMERI11G03820, OMERI11G12190, OMERI09G06590, OMERI08G14540,
OMERI08G13970, OMERI03G22460, OMERI04G16830, OMERI04G09600, OMERI09G13990, OMERI05G15340, OMERI02G04620, OMERI03G15290, OMERI03G06360, OMERI03G28980, OMERI08G07170, OMERI07G00170, OMERI02G16570, OMERI03G05560, OMERI01G31480, OMERI07G15500, OMERI06G07440, OMERI10G07140, OMERI12G10740, OMERI02G29420, OMERI04G14730, OMERI07G23730, OMERI06G01610, OMERI01G31290, OMERI03G33680,
OMERI03G12940, OMERI07G02230, OMERI05G21060, OMERI05G05590, OMERI03G14520, OMERI05G02520, OMERI02G26230, OMERI03G31440, OMERI10G14400, OMERI01G34590, OMERI05G20700, OMERI07G17000, OMERI09G08920, OMERI02G09260, OMERI06G12920, OMERI06G25620, OMERI05G20140, OMERI04G26230, OMERI11G08740, OMERI01G08340, OMERI08G18750, OMERI02G09280, OMERI06G12410, OMERI12G14250, OMERI01G20050,
OMERI05G17490, OMERI04G22700, OMERI07G14530, OMERI08G17590, OMERI12G09200, OMERI04G07710, OMERI01G11070, OMERI03G08090, NCRNA_1291, OMERI02G11570, OMERI04G15760, OMERI05G06770, OMERI09G14300, OMERI10G03060, OMERI06G23940, OMERI09G06300, OMERI09G13580, OMERI09G10100, OMERI11G04960, OMERI01G14940, OMERI07G02220, OMERI02G05910, OMERI03G32170, OMERI03G19660, OMERI02G31300,
OMERI07G23210, OMERI06G05180, OMERI08G03120, OMERI03G33810, OMERI01G16900, OMERI02G11810, OMERI03G01860, OMERI02G29850, OMERI10G11210, OMERI11G05350, OMERI01G25090, OMERI09G08110, OMERI06G02620, OMERI09G11930, OMERI12G11290, OMERI07G16340, OMERI08G16030, OMERI04G17240, OMERI11G15120, OMERI01G41640, OMERI06G24150, OMERI02G19050, OMERI03G02010, OMERI11G12110, OMERI03G33610,
OMERI08G15050, OMERI06G22340, OMERI09G04860, OMERI05G11110, OMERI03G13000, OMERI04G19530, OMERI07G02400, OMERI02G16850, OMERI05G23070, OMERI01G07420, OMERI02G06540, OMERI01G00190, OMERI10G06480, OMERI06G06460, OMERI11G11750, OMERI12G00180, OMERI07G17080, OMERI12G03370, OMERI02G22240, OMERI10G11030, OMERI09G03210, OMERI08G13890, OMERI09G00620, OMERI09G00390, OMERI02G11080,
OMERI07G06050, OMERI03G20930, OMERI03G23770, OMERI09G07890, OMERI05G01500, OMERI01G12630, OMERI04G16250, OMERI07G06390, OMERI02G26820, OMERI02G28610, OMERI02G26580, OMERI09G03950, OMERI05G02740, OMERI03G26070, OMERI09G03580, TRNA_302, OMERI03G33100, OMERI07G01430, OMERI12G05840, OMERI04G13870, OMERI06G08230, OMERI11G12830, OMERI09G11360, OMERI07G00160, OMERI05G01800,
OMERI03G18890, OMERI09G07790, OMERI05G10340, OMERI08G04530, OMERI05G02550, OMERI05G00640, OMERI08G06180, OMERI04G01300, OMERI06G11430, OMERI06G09430, OMERI07G15750, OMERI03G04620, OMERI10G11250, OMERI01G37270, OMERI04G04460, OMERI03G04100, OMERI01G40470, OMERI03G02340, OMERI01G05220, OMERI01G18900, OMERI09G09000, OMERI07G08970, OMERI03G32840, OMERI09G10280, OMERI03G20860,
OMERI02G24740, OMERI05G15600, OMERI01G35210, OMERI07G01540, OMERI08G10370, OMERI09G09710, OMERI12G05180, OMERI04G24950, OMERI09G06560, OMERI12G02500, OMERI08G04500, OMERI11G14110, OMERI06G23300, OMERI02G19710, OMERI03G23320, OMERI02G33610, OMERI07G06680, OMERI02G08040, OMERI12G11040, OMERI12G05680, OMERI07G03190, OMERI09G11410, OMERI05G00590, OMERI03G17110, OMERI04G17680,
OMERI12G12570, OMERI06G01390, OMERI02G33010, OMERI07G06800, OMERI07G14170, OMERI05G19870, OMERI05G17470, OMERI05G12540, OMERI04G24910, OMERI01G05650, OMERI01G16370, OMERI02G08270, OMERI05G17340, OMERI02G07840, OMERI01G36590, OMERI01G08950, OMERI05G16450, OMERI10G10270, OMERI07G18020, OMERI08G00480, OMERI12G10140, OMERI03G38140, OMERI01G29150, OMERI02G29680, OMERI01G03550,
OMERI06G21900, OMERI04G06140, OMERI05G14700, OMERI03G02750, OMERI09G13280, OMERI04G13420, OMERI03G10290, OMERI04G02930, OMERI10G07250, OMERI03G37180, OMERI02G31980, OMERI05G13150, OMERI04G06240, OMERI05G12700, OMERI04G11860, OMERI12G12150, OMERI09G04650, OMERI01G28460, OMERI01G42020, OMERI01G00400, OMERI04G19130, OMERI11G19400, OMERI01G16970, OMERI01G24050, OMERI07G20330,
OMERI08G10120, OMERI06G02250, OMERI11G04820, OMERI05G16930, OMERI06G15770, OMERI10G15160, OMERI09G04060, OMERI04G22940, OMERI10G08080, OMERI07G18760, NCRNA_971, OMERI03G06510, OMERI02G15820, OMERI06G14810, OMERI06G17380, OMERI02G16360, OMERI07G13550, OMERI02G29730, OMERI11G17330, OMERI01G25540, OMERI04G03230, OMERI03G23200, OMERI02G33820, OMERI06G20900, OMERI07G10490,
OMERI09G06320, OMERI04G02190, OMERI04G12520, OMERI08G10030, OMERI12G02620, NCRNA_368, OMERI09G11060, OMERI01G24690, OMERI09G06660, OMERI03G08880, OMERI02G27780, OMERI04G21170, OMERI01G08710, OMERI05G11220, NCRNA_459, OMERI01G32850, OMERI05G22110, OMERI10G10240, OMERI01G19090, OMERI04G08360, OMERI03G10600, OMERI01G32030, OMERI10G09850, OMERI01G34090, OMERI06G13970,
OMERI02G01710, OMERI06G20150, OMERI02G05180, OMERI04G14410, OMERI11G02760, OMERI05G23030, OMERI07G05280, OMERI11G12750, OMERI02G32890, OMERI01G40090, OMERI09G01500, OMERI11G00500, OMERI01G08430, OMERI09G05080, OMERI01G38600, OMERI11G18290, OMERI09G01030, OMERI02G26310, OMERI05G20330, OMERI06G02300, OMERI08G14150, OMERI04G13030, OMERI01G34940, OMERI02G26120, OMERI09G11940,
OMERI06G09560, OMERI03G11410, OMERI06G04200, OMERI07G01400, OMERI08G13670, OMERI05G13690, OMERI02G26500, OMERI03G21980, OMERI05G11960, OMERI11G09210, OMERI08G05270, OMERI03G37020, OMERI04G01050, OMERI07G10390, OMERI09G06340, OMERI04G06700, OMERI02G05340, OMERI02G19210, OMERI12G10430, OMERI03G10610, OMERI01G35300, OMERI05G05440, OMERI08G01880, OMERI10G07460, OMERI01G13030,
OMERI02G32950, OMERI02G35640, OMERI10G05910, OMERI01G34100, OMERI03G32410, OMERI02G28740, OMERI10G14820, OMERI10G02950, OMERI03G13510, OMERI01G39670, OMERI03G30380, OMERI03G24500, OMERI06G25480, OMERI11G16240, OMERI02G18260, OMERI01G35310, OMERI12G10150, OMERI11G17800, OMERI03G05860, OMERI09G12130, OMERI07G17990, OMERI09G03320, OMERI04G20120, OMERI07G08810, OMERI03G33180,
OMERI12G12560, OMERI02G00460, OMERI09G08650, OMERI04G13410, OMERI09G03430, OMERI02G33530, OMERI10G13910, OMERI11G07150, OMERI05G18280, OMERI03G26760, OMERI06G04590, OMERI08G02300, OMERI02G10640, OMERI02G29870, OMERI12G04220, TRNA_256, OMERI03G19210, OMERI06G06900, OMERI03G18400, OMERI08G01840, OMERI03G35340, OMERI12G12210, OMERI06G26370, NCRNA_857, OMERI12G00340,
OMERI10G08430, OMERI10G10260, OMERI06G08670, OMERI11G16940, OMERI05G03180, OMERI09G11880, OMERI08G06240, OMERI04G14170, OMERI05G04510, OMERI01G08740, OMERI06G17330, OMERI07G19100, OMERI01G03000, OMERI11G12900, OMERI02G01960, OMERI02G17560, OMERI02G25020, OMERI04G18880, OMERI07G17510, OMERI01G41990, OMERI06G10860, OMERI11G06710, OMERI01G18960, OMERI06G01020, OMERI08G02610,
OMERI07G07000, OMERI03G02050, OMERI03G35070, OMERI01G37400, OMERI07G19140, OMERI09G11460, OMERI04G25270, OMERI05G22290, OMERI07G17620, OMERI03G18030, OMERI03G00860, OMERI07G10990, OMERI02G31910, OMERI01G13020, OMERI06G21270, OMERI12G00690, OMERI06G02150, OMERI02G03760, TRNA_396, OMERI03G20790, OMERI11G17360, OMERI08G02970, OMERI04G21500, OMERI04G24040, OMERI02G35520,
OMERI07G10580, OMERI03G35130, OMERI03G12230, OMERI07G05030, OMERI08G14890, OMERI01G19340, OMERI08G10320, OMERI04G00620, OMERI11G03260, OMERI12G02250, OMERI03G30220, OMERI02G05750, OMERI03G24310, OMERI05G04400, OMERI07G19790, OMERI09G05010, OMERI07G05360, OMERI09G07990, OMERI03G12710, OMERI03G21760, OMERI09G04700, OMERI10G12080, OMERI11G00640, OMERI11G07250, OMERI11G17310,
OMERI07G16510, OMERI06G04560, OMERI07G22860, OMERI01G03220, OMERI05G19150, OMERI10G13670, OMERI11G04650, OMERI05G10290, OMERI06G08140, OMERI08G00260, OMERI03G37880, OMERI06G05040, OMERI02G32680, OMERI08G02490, OMERI08G14980, OMERI03G18610, OMERI06G24040, OMERI06G27750, OMERI02G20390, OMERI01G03250, OMERI02G12990, OMERI08G15150, OMERI03G11340, OMERI03G35780, OMERI02G15270,
OMERI05G04650, NCRNA_423, OMERI12G06370, OMERI03G34900, OMERI07G08250, OMERI06G27450, OMERI09G14570, OMERI02G36210, OMERI08G16570, OMERI11G13000, OMERI02G16350, OMERI04G03850, OMERI07G21440, OMERI04G02370, OMERI11G14350, OMERI03G15100, OMERI03G31070, OMERI06G28160, OMERI12G10370, OMERI03G12100, OMERI03G06340, OMERI08G11360, OMERI08G12290, OMERI06G19560, OMERI12G00080,
OMERI08G14140, OMERI10G14450, OMERI03G11160, OMERI07G04520, OMERI10G05840, OMERI02G20830, OMERI02G30090, OMERI01G38000, OMERI06G22780, OMERI02G31250, NCRNA_1886, OMERI01G24140, OMERI05G11740, OMERI05G14660, OMERI06G07730, OMERI01G35030, OMERI05G06710, OMERI03G00650, OMERI01G09160, OMERI03G00060, OMERI01G36870, OMERI09G07250, OMERI05G19920, OMERI04G07700, OMERI01G26180,
OMERI12G00420, OMERI06G18150, OMERI12G02070
